# Selenocompound metabolism - Neobacillus novalis
KEGG pathway nnv00450
Organism: Neobacillus novalis (Prokaryotes > Bacteria > Bacilli > Neobacillus)
Derived from the reference map by orthology, which does not show that the pathway is active here.
Class: Metabolism > Metabolism of other amino acids

[Reactions]
  L-Selenocysteine => L-Alanine + Hydrogen selenide. L-Selenocysteine + Reduced acceptor <=> Hydrogen selenide + L-Alanine + Acceptor (R03599, EC 4.4.1.16). Catalysed by cysteine desulfurase / selenocysteine lyase: QNH39_22135.
  L-Seryl-tRNA(Sec) + Selenophosphoric acid => L-Selenocysteinyl-tRNA(Sec). L-Seryl-tRNA(Sec) + Selenophosphoric acid <=> L-Selenocysteinyl-tRNA(Sec) + Orthophosphate (R08219, EC 2.9.1.1). Catalysed by L-seryl-tRNA(Ser) seleniumtransferase: selA (QNH39_13515).
  Selenate => Adenylyl selenate. ATP + Selenate <=> Diphosphate + Adenylyl selenate (R04929, EC 2.7.7.4). Catalysed by sulfate adenylyltransferase: sat (QNH39_11900), sat (QNH39_14245).
  L-Selenocysteine => L-Selenocystathionine. O-Phosphorylhomoserine + L-Selenocysteine <=> L-Selenocystathionine + Orthophosphate (R04944, EC 2.5.1.48). Catalysed by cystathionine gamma-synthase: QNH39_21755.
  L-Selenocystathionine => Selenohomocysteine. L-Selenocystathionine + H2O <=> Selenohomocysteine + Ammonia + Pyruvate (R04941, EC 4.4.1.13). Catalysed by cysteine-S-conjugate beta-lyase: metC (QNH39_21760); cysteine-S-conjugate beta-lyase: QNH39_14085, QNH39_25820.
  Selenohomocysteine => L-Selenomethionine. Selenohomocysteine + 5-Methyltetrahydropteroyltri-L-glutamate <=> L-Selenomethionine + Tetrahydropteroyltri-L-glutamate (R09365, EC 2.1.1.13, 2.1.1.14). Catalysed by 5-methyltetrahydrofolate--homocysteine methyltransferase: metH (QNH39_21770); 5-methyltetrahydropteroyltriglutamate--homocysteine methyltransferase: QNH39_21245; methionine synthase / methylenetetrahydrofolate reductase (NADH): QNH39_21765.
  L-Selenomethionine => Methaneselenol. L-Selenomethionine + H2O <=> Methaneselenol + Ammonia + 2-Oxobutanoate (R04770, EC 4.4.1.11). Catalysed by methionine-gamma-lyase: megL (QNH39_20485).
  L-Selenomethionine => Selenomethionyl-tRNA(Met). ATP + L-Selenomethionine + tRNA(Met) <=> AMP + Diphosphate + Selenomethionyl-tRNA(Met) (R04773, EC 6.1.1.10). Catalysed by methionyl-tRNA synthetase: metG (QNH39_00235), metG (QNH39_01545).
  L-Selenocysteine => L-Selenocystathionine. O-Succinyl-L-homoserine + L-Selenocysteine <=> L-Selenocystathionine + Succinate (R04946, EC 2.5.1.48). Catalysed by cystathionine gamma-synthase: QNH39_21755.
  Selenite => Hydrogen selenide. Hydrogen selenide + 3 NADP+ + 3 H2O <=> Selenite + 3 NADPH + 5 H+ (R03596, EC 1.8.1.9). Catalysed by thioredoxin reductase (NADPH): trxB (QNH39_22505).
  Methylselenic acid => Methaneselenol. 2 NADPH + 2 H+ + Methylselenic acid <=> 2 NADP+ + 2 H2O + Methaneselenol (R09372, EC 1.8.1.9). Catalysed by thioredoxin reductase (NADPH): trxB.
